Organism: Streptomyces phaeolivaceus. Proteins placed by automatic annotation (unreviewed entries).

Member: apolipoprotein N-acyltransferase (EC 2.3.1.269). Genes: lnt (F9278_03305, A0A5P8JX58), lnt (F9278_06175, A0A5P8JZI3)
  N-terminal S-1,2-diacyl-sn-glyceryl-L-cysteinyl-[lipoprotein] + a glycerophospholipid = N-acyl-S-1,2-diacyl-sn-glyceryl-L-cysteinyl-[lipoprotein] + a 2-acyl-sn-glycero-3-phospholipid + H(+) [RHEA:48228]

Pathway: lipoprotein biosynthesis (N-acyl transfer) (protein modification) in Streptomyces phaeolivaceus.
